Gluconeogenesis in Ktedonosporobacter rubrisoli

Class: Carbohydrate biosynthesis. Proteins placed by automatic annotation (unreviewed entries).

Member: glucose-6-phosphate isomerase (EC 5.3.1.9). Genes: pgi (EPA93_18660, A0A4P6JSQ2)
  alpha-D-glucose 6-phosphate = beta-D-fructose 6-phosphate [RHEA:11816]
Member: triose-phosphate isomerase (EC 5.3.1.1). Genes: tpiA (EPA93_22790, A0A4P6JSX0), tpiA (EPA93_32005, A0A4P6JX75)
  D-glyceraldehyde 3-phosphate = dihydroxyacetone phosphate [RHEA:18585]
Member: phosphoenolpyruvate carboxykinase (ATP) (EC 4.1.1.49). Genes: pckA (EPA93_19875, A0A4P6JSF0)
  oxaloacetate + ATP = phosphoenolpyruvate + ADP + CO2 [RHEA:18617]
